Pathway: Glycerophospholipid metabolism - Shewanella avicenniae
KEGG pathway savi00564
Organism: Shewanella avicenniae (Prokaryotes > Bacteria > other Gammaproteobacteria > Shewanella)
Projected from a reference pathway through KEGG orthologs, so not all of it need apply to this organism.
Only part of this genome's gene assignments is listed here.
Class: Metabolism > Lipid metabolism

[Phosphatidylethanolamine (PE) biosynthesis, PA => PS => PE (module M00093, complete in this genome)]
Step 1: Phosphatidate => CDP-diacylglycerol. Reaction R01799.
Step 2: CDP-diacylglycerol => Phosphatidylserine. CDP-diacylglycerol + L-Serine <=> CMP + Phosphatidylserine (R01800, EC 2.7.8.8). Catalysed by CDP-diacylglycerol---serine O-phosphatidyltransferase: pssA (JYB87_09415); CDP-diacylglycerol---serine O-phosphatidyltransferase: pssA (JYB87_15060).
Step 3: Phosphatidylserine => Phosphatidylethanolamine. Phosphatidylserine <=> Phosphatidylethanolamine + CO2 (R02055, EC 4.1.1.65). Catalysed by phosphatidylserine decarboxylase: psd (JYB87_03460).

[Further reactions]
- Phosphatidylcholine => 1-Acyl-sn-glycero-3-phosphocholine. Phosphatidylcholine + H2O <=> 1-Acyl-sn-glycero-3-phosphocholine + Fatty acid (R01315, EC 3.1.1.4). Catalysed by phospholipase A1/A2: JYB87_03800.
- Phosphatidylcholine => 2-Acyl-sn-glycero-3-phosphocholine. Phosphatidylcholine + H2O <=> 2-Acyl-sn-glycero-3-phosphocholine + Fatty acid (R01316, EC 3.1.1.32). Catalysed by phospholipase A1/A2: JYB87_03800.
- sn-Glycerol 3-phosphate <=> Glycerone phosphate. sn-Glycerol 3-phosphate + NAD+ <=> Glycerone phosphate + NADH + H+ (R00842, EC 1.1.1.94). Catalysed by glycerol-3-phosphate dehydrogenase (NAD(P)+): gpsA (JYB87_00225).
- sn-Glycerol 3-phosphate <=> Glycerone phosphate. sn-Glycerol 3-phosphate + NADP+ <=> Glycerone phosphate + NADPH + H+ (R00844, EC 1.1.1.94). Catalysed by glycerol-3-phosphate dehydrogenase (NAD(P)+): gpsA.
- sn-Glycerol 3-phosphate => 1-Acyl-sn-glycerol 3-phosphate. sn-Glycerol 3-phosphate + Acyl-CoA <=> 1-Acyl-sn-glycerol 3-phosphate + CoA (R00851, EC 2.3.1.15). Catalysed by glycerol-3-phosphate O-acyltransferase: plsB (JYB87_00315).
- sn-Glycerol 3-phosphate => 1-Acyl-sn-glycerol 3-phosphate. Acyl phosphate + sn-Glycerol 3-phosphate <=> 1-Acyl-sn-glycerol 3-phosphate + Orthophosphate (R12241, EC 2.3.1.275). Catalysed by acyl phosphate:glycerol-3-phosphate acyltransferase: plsY (JYB87_05365).
- Phosphatidylserine => 2-Acyl-sn-glycero-3-phosphoserine. Phosphatidylserine + H2O <=> 2-Acyl-sn-glycero-3-phosphoserine + Fatty acid (R04034, EC 3.1.1.32). Catalysed by phospholipase A1/A2: JYB87_03800.
- Phosphatidylethanolamine => 1-Acyl-sn-glycero-3-phosphoethanolamine. Phosphatidylethanolamine + H2O <=> 1-Acyl-sn-glycero-3-phosphoethanolamine + Fatty acid (R02053, EC 3.1.1.4). Catalysed by phospholipase A1/A2: JYB87_03800.
- Phosphatidylethanolamine => 2-Acyl-sn-glycero-3-phosphoethanolamine. Phosphatidylethanolamine + H2O <=> 2-Acyl-sn-glycero-3-phosphoethanolamine + Fatty acid (R02054, EC 3.1.1.32). Catalysed by phospholipase A1/A2: JYB87_03800.
- CDP-diacylglycerol => Phosphatidylglycerophosphate. CDP-diacylglycerol + sn-Glycerol 3-phosphate <=> CMP + Phosphatidylglycerophosphate (R01801, EC 2.7.8.5). Catalysed by CDP-diacylglycerol---glycerol-3-phosphate 3-phosphatidyltransferase: pgsA (JYB87_08270).

[Modules complete in this genome]
- Phosphatidylethanolamine (PE) biosynthesis, PA => PS => PE (M00093)
